One subsystem of Gut microbiome atlas model msp_1304, a genome-scale metabolic model of unclassified RF39 Mollicutes (metagenomic species pangenome msp_1304): 3 reactions.
The model file names no subsystems; reactions are grouped by the subsystem or pathway that their identifiers have in BiGG, VMH, KEGG or MetaCyc, so a group may be only a fragment of its pathway.

- NADPH + H+ + Retinal → NADP + Retinol in the cytosol. retinol: NADP+ oxidoreductase (EC 1.1.1.-, 1.1.1.300), no gene assigned.
- NADPH + H+ + 11-cis-Retinal → NADP + 11-cis-Retinol in the cytosol. 11-cis-retinol: NADP+ oxidoreductase (EC 1.1.1.-), no gene assigned.
- NADP + 9-cis-Retinol ⇌ NADPH + H+ + 9-cis-Retinal in the cytosol. rxn11894 (EC 1.1.1.-), no gene assigned.

Subsystem: Retinol metabolism